Organism: Sorghum bicolor
Source: MapMan bin assignment (PLAZA 5.0)

Genes assigned to this bin (2):
- LOC8084690 (uncharacterized LOC8084690)
- Sobic.003G156300

MapMan bin: Phytohormone action > signalling peptides > NCRP (non-cysteine-rich-peptide) category > CLE-TDIF-peptide activity > TDIF-precursor polypeptide
Identifier: 11.10.1.9.1
Parent bin: Phytohormone action > signalling peptides > NCRP (non-cysteine-rich-peptide) category > CLE-TDIF-peptide activity
